Teichoic acid biosynthesis - Nitrosopumilus zosterae
KEGG pathway nzt00552
Organism: Nitrosopumilus zosterae (Prokaryotes > Archaea > Nitrososphaerota > Nitrosopumilus)
The steps and any description are KEGG's general ones. This genome's genes are matched to them by orthology.
Class: Metabolism > Glycan biosynthesis and metabolism

Teichoic acids (TAs) are a class of cell surface glycopolymers found in the cell wall of Gram-positive bacteria. They are anionic polymers consisting of glycerol phosphate (GroP) or ribitol phosphate (RboP) repeat units linked by phosphodiester bonds. There are two types of teichoic acids: wall teichoic acid (WTA), which is attached to peptidoglycan by a disaccharide linkage unit, and lipoteichoic acid (LTA), which is attached to the plasma membrane by the Glc-DAG anchor. The repat units of both WTA and LTA may further be modified by glycosyl residues and/or D-alanine esters, generating structural variations.

Reactions:
  UDP-N-acetyl-D-glucosamine + di-trans,poly-cis-Undecaprenyl phosphate => N-Acetyl-alpha-D-glucosaminyl-diphospho-ditrans,octacis-undecaprenol. UDP-N-acetyl-D-glucosamine + di-trans,poly-cis-Undecaprenyl phosphate <=> N-Acetyl-alpha-D-glucosaminyl-diphospho-ditrans,octacis-undecaprenol + UMP (R12859, EC 2.7.8.33). Catalysed by UDP-GlcNAc:undecaprenyl-phosphate/decaprenyl-phosphate GlcNAc-1-phosphate transferase: NZOSNM25_001810.
